# Bacterial secretion system - Rathayibacter iranicus
KEGG pathway ria03070
Organism: Rathayibacter iranicus (Prokaryotes > Bacteria > Actinomycetota > Rathayibacter)
The steps and any description are KEGG's general ones. This genome's genes are matched to them by orthology.
Class: Environmental Information Processing > Membrane transport

## Genes
secD (C7V51_03600): protein translocase subunit SecD [K03072]
C7V51_03605: protein translocase subunit SecF [K03074]
C7V51_15445: preprotein translocase subunit SecE [K03073]
C7V51_04105: preprotein translocase subunit SecG [K03075]
C7V51_09340: preprotein translocase subunit SecY [K03076]
yajC (C7V51_03595): preprotein translocase subunit YajC [K03210]
C7V51_00600: preprotein translocase YidC [K03217]
C7V51_12285: membrane protein insertase YidC [K03217]
C7V51_07665: preprotein translocase subunit SecA [K03070; EC 7.4.2.8]
C7V51_05300: signal recognition particle-docking protein FtsY [K03110]
C7V51_05285: signal recognition particle protein [K03106; EC 3.6.5.4]
C7V51_04420: twin-arginine translocase TatA/TatE family subunit [K03116]
C7V51_06940: Sec-independent protein translocase TatB [K03117]
tatC (C7V51_04425): twin-arginine translocase subunit TatC [K03118]
